# Sulfur metabolism - Vibrio splendidus
KEGG pathway vsl00920
Organism: Vibrio splendidus (Prokaryotes > Bacteria > other Gammaproteobacteria > Vibrio)
The steps and any description are KEGG's general ones. This genome's genes are matched to them by orthology.
Class: Metabolism > Energy metabolism

Assimilatory sulfate reduction, sulfate => H2S (module M00176, complete in this genome)
(1) Sulfate <=> Adenylyl sulfate. ATP + Sulfate <=> Diphosphate + Adenylyl sulfate (R00529, EC 2.7.7.4). Catalysed by sulfate adenylyltransferase subunit 1: cysN (LTQ54_10470); sulfate adenylyltransferase subunit 2: cysD (LTQ54_10465).
(2) Adenylyl sulfate => 3'-Phosphoadenylyl sulfate. ATP + Adenylyl sulfate <=> ADP + 3'-Phosphoadenylyl sulfate (R00509, EC 2.7.1.25). Catalysed by adenylylsulfate kinase: cysC (LTQ54_10480).
(3) 3'-Phosphoadenylyl sulfate => Sulfite. Thioredoxin + 3'-Phosphoadenylyl sulfate <=> Thioredoxin disulfide + Sulfite + Adenosine 3',5'-bisphosphate (R02021, EC 1.8.4.8). Catalysed by phosphoadenosine phosphosulfate reductase: LTQ54_07210.
(4) Sulfite <=> Hydrogen sulfide. Hydrogen sulfide + 3 NADP+ + 3 H2O <=> Sulfite + 3 NADPH + 3 H+ (R00858, EC 1.8.1.2). Catalysed by sulfite reductase (NADPH) flavoprotein alpha-component: LTQ54_07220; sulfite reductase (NADPH) hemoprotein beta-component: cysI (LTQ54_07215).

Cysteine biosynthesis, serine => cysteine (module M00021, complete in this genome)
(1) L-Serine => O-Acetyl-L-serine. L-Serine + Acetyl-CoA <=> O-Acetyl-L-serine + CoA (R00586, EC 2.3.1.30). Catalysed by serine O-acetyltransferase: cysE (LTQ54_07780).
(2) O-Acetyl-L-serine + Hydrogen sulfide => L-Cysteine. O-Acetyl-L-serine + Hydrogen sulfide <=> L-Cysteine + Acetate (R00897, EC 2.5.1.47). Catalysed by cysteine synthase: cysK (LTQ54_12840), LTQ54_19080.

Further reactions
Thiosulfate => Tetrathionate. 2 Thiosulfate + 2 Ferricytochrome c <=> Tetrathionate + 2 Ferrocytochrome c (R00029, EC 1.8.2.2). Catalysed by thiosulfate dehydrogenase: LTQ54_23570.
3'-Phosphoadenylyl sulfate => Adenylyl sulfate. 3'-Phosphoadenylyl sulfate + H2O <=> Adenylyl sulfate + Orthophosphate (R00508, EC 3.1.3.7). Catalysed by 3'(2'), 5'-bisphosphate nucleotidase: cysQ (LTQ54_08065).
O-Succinyl-L-homoserine + Hydrogen sulfide => Succinate + L-Homocysteine. O-Succinyl-L-homoserine + Hydrogen sulfide <=> L-Homocysteine + Succinate (R01288, EC 2.5.1.48). Catalysed by cystathionine gamma-synthase: LTQ54_09955.
Dimethyl sulfoxide => Dimethyl sulfide. Dimethyl sulfide + Menaquinone + H2O <=> Dimethyl sulfoxide + Menaquinol (R09501, EC 1.8.5.3). Catalysed by anaerobic dimethyl sulfoxide reductase subunit A: LTQ54_14850; anaerobic dimethyl sulfoxide reductase subunit B: dmsB (LTQ54_14845); anaerobic dimethyl sulfoxide reductase subunit C: LTQ54_14840.
Thiosulfate => Sulfite. Thiosulfate + Cyanide ion <=> Sulfite + Thiocyanate (R01931, EC 2.8.1.1). Catalysed by thiosulfate/3-mercaptopyruvate sulfurtransferase: LTQ54_19495; thiosulfate sulfurtransferase: glpE (LTQ54_09360); thiosulfate sulfurtransferase: LTQ54_14895.
Tetrathionate => Thiosulfate. Tetrathionate + 2 e- <=> 2 Thiosulfate (R10150). Catalysed by tetrathionate reductase subunit A: ttrA (LTQ54_23560); tetrathionate reductase subunit B: LTQ54_23550; tetrathionate reductase subunit C: nrfD (LTQ54_23555).
L-Homoserine => O-Succinyl-L-homoserine. Succinyl-CoA + L-Homoserine <=> CoA + O-Succinyl-L-homoserine (R01777, EC 2.3.1.46). Catalysed by homoserine O-succinyltransferase/O-acetyltransferase: metA (LTQ54_01490).

Modules complete in this genome
Cysteine biosynthesis, serine => cysteine (M00021)
Assimilatory sulfate reduction, sulfate => H2S (M00176)
